Organism: Cohnella terricola. Proteins placed by automatic annotation (unreviewed entries).

Sub-pathway: D-xylulose 5-phosphate from L-arabinose (bacterial route)
Step 2 of 3: ribulokinase (EC 2.7.1.16). Genes: araB (FPZ45_08400, A0A559JMQ2)
  L-ribulose + ATP = L-ribulose 5-phosphate + ADP + H(+) [RHEA:22072]
  D-ribulose + ATP = D-ribulose 5-phosphate + ADP + H(+) [RHEA:17601]

Pathway: L-arabinose degradation via L-ribulose (carbohydrate degradation) in Cohnella terricola.
